# Nutrient uptake > metal homeostasis > iron > regulation

Organism: Acer truncatum
Source: MapMan bin assignment (PLAZA 5.0)

Nutrient uptake > metal homeostasis > iron > regulation > iron-binding sensor (HRZ/BRUTUS) (2):
Atru.chr11.164, Atru.chr9.870

Nutrient uptake > metal homeostasis > iron > regulation > signal transduction factor (PRI1) (5):
Atru.chr10.2107, Atru.chr2.3184, Atru.chr2.3194, Atru.chr4.2092, Atru.chr6.3130

Nutrient uptake > metal homeostasis > iron > regulation > IRT1-ubiquitin ligase (IDF1) (1):
Atru.chr13.493

Nutrient uptake > metal homeostasis > iron > regulation > iron homeostasis regulator (POPEYE) (3):
Atru.chr3.803, Atru.chr5.3226, Atru.chr9.2269

Nutrient uptake > metal homeostasis > iron > regulation > iron uptake regulator (FIT) (2):
Atru.chr3.3512, Atru.chr3.3518

Nutrient uptake > metal homeostasis > iron > regulation > bHLH-Ib-class iron/copper homeostasis regulator (2):
Atru.chr1.1450, Atru.chr1.1451

Nutrient uptake > metal homeostasis > iron > regulation > bHLH-IVa-class iron homeostasis regulator (8):
- Atru.chr3.1103
- Atru.chr3.1104
- Atru.chr3.1107
- Atru.chr3.1108
- Atru.chr3.1112
- Atru.chr3.1117
- Atru.chr3.1118
- Atru.chr6.1414

Identifier: 25.4.2.1
Parent bin: Nutrient uptake > metal homeostasis > iron
Child terms with annotated genes: Nutrient uptake > metal homeostasis > iron > regulation > iron-binding sensor (HRZ/BRUTUS) (2); Nutrient uptake > metal homeostasis > iron > regulation > signal transduction factor (PRI1) (5); Nutrient uptake > metal homeostasis > iron > regulation > IRT1-ubiquitin ligase (IDF1) (1); Nutrient uptake > metal homeostasis > iron > regulation > iron homeostasis regulator (POPEYE) (3); Nutrient uptake > metal homeostasis > iron > regulation > iron uptake regulator (FIT) (2); Nutrient uptake > metal homeostasis > iron > regulation > bHLH-Ib-class iron/copper homeostasis regulator (2); Nutrient uptake > metal homeostasis > iron > regulation > bHLH-IVa-class iron homeostasis regulator (8)
